Fructose and mannose metabolism - Carica papaya (papaya)
KEGG pathway cpap00051
Organism: Carica papaya (papaya) (Eukaryotes > Plants > Eudicots > Papaya family)
Projected from a reference pathway through KEGG orthologs, so not all of it need apply to this organism.
Class: Metabolism > Carbohydrate metabolism

[GDP-Man biosynthesis, Man => GDP-Man (module M01015, complete in this genome)]
1. D-Mannose => D-Mannose 6-phosphate. ATP + D-Mannose <=> ADP + D-Mannose 6-phosphate (R01326, EC 2.7.1.1). Catalysed by hexokinase: HKL3 (110809057), HKL1 (110811911), HXK1 (110812411), HXK3 (110818257), 110818450.
2. D-Mannose 6-phosphate <=> D-Mannose 1-phosphate (R01818, EC 5.4.2.8). Catalysed by phosphomannomutase: 110807484, PMM (110824772).
3. D-Mannose 1-phosphate => GDP-mannose. GTP + D-Mannose 1-phosphate <=> Diphosphate + GDP-mannose (R00885, EC 2.7.7.13). Catalysed by mannose-1-phosphate guanylyltransferase: 110816832, 110817123, CYT1 (110822708).

[GDP-L-Fuc biosynthesis, GDP-Man => GDP-L-Fuc (module M01016, complete in this genome)]
1. GDP-mannose => GDP-4-dehydro-6-deoxy-D-mannose. GDP-mannose <=> GDP-4-dehydro-6-deoxy-D-mannose + H2O (R00888, EC 4.2.1.47). Catalysed by GDPmannose 4,6-dehydratase: GMD1 (110822457).
2. GDP-4-dehydro-6-deoxy-D-mannose => GDP-L-fucose. GDP-L-fucose + NADP+ <=> GDP-4-dehydro-6-deoxy-D-mannose + NADPH + H+ (R05692, EC 1.1.1.271). Catalysed by GDP-L-fucose synthase: 110815936.

[Further reactions]
* D-Fructose 6-phosphate <=> D-Mannose 6-phosphate. D-Mannose 6-phosphate <=> D-Fructose 6-phosphate (R00772, EC 5.3.1.8). Catalysed by mannose-6-phosphate isomerase: DIN9 (110826104).
* D-Fructose => D-Fructose 6-phosphate. ATP + D-Fructose <=> ADP + D-Fructose 6-phosphate (R00760, EC 2.7.1.1, 2.7.1.4). Catalysed by hexokinase: HKL3, HKL1, HXK1, HXK3, 110818450; fructokinase: 110809714, 110818727, 110818729.
* D-Fructose 6-phosphate => D-Fructose 1,6-bisphosphate. ATP + D-Fructose 6-phosphate <=> ADP + D-Fructose 1,6-bisphosphate (R00756, EC 2.7.1.11). Catalysed by 6-phosphofructokinase 1: 110812435, PFK5 (110814451), PFK2 (110817844), PFK4 (110820384), PFK6 (110822059).
* D-Fructose 1,6-bisphosphate => D-Fructose 6-phosphate. D-Fructose 1,6-bisphosphate + H2O <=> D-Fructose 6-phosphate + Orthophosphate (R00762, EC 3.1.3.11). Catalysed by fructose-1,6-bisphosphatase I: HCEF1 (110814261), FBP (110818859), 110818970.
* D-Fructose 6-phosphate <=> D-Fructose 1,6-bisphosphate. Diphosphate + D-Fructose 6-phosphate <=> Orthophosphate + D-Fructose 1,6-bisphosphate (R00764, EC 2.7.1.90). Catalysed by diphosphate-dependent phosphofructokinase: 110812486, 110815939.
* D-Fructose 1,6-bisphosphate <=> D-Glyceraldehyde 3-phosphate. D-Fructose 1,6-bisphosphate <=> Glycerone phosphate + D-Glyceraldehyde 3-phosphate (R01068, EC 4.1.2.13). Catalysed by fructose-bisphosphate aldolase, class I: 110809598, PDE345 (110813409), 110820665, 110822187.
* D-Glyceraldehyde 3-phosphate <=> Glycerone phosphate (R01015, EC 5.3.1.1). Catalysed by triosephosphate isomerase (TIM): 110812205, TIM (110816597), TPI (110824204).
* beta-D-Fructose 2,6-bisphosphate => D-Fructose 6-phosphate. beta-D-Fructose 2,6-bisphosphate + H2O <=> D-Fructose 6-phosphate + Orthophosphate (R00763, EC 3.1.3.46). Catalysed by 6-phosphofructo-2-kinase / fructose-2,6-biphosphatase 3: F2KP (110823611).
* D-Fructose 1-phosphate <=> Glycerone phosphate + D-Glyceraldehyde (R02568, EC 4.1.2.13). Catalysed by fructose-bisphosphate aldolase, class I: 110809598, PDE345, 110820665, 110822187.
* beta-D-Fructose 2,6-bisphosphate => beta-D-Fructose 6-phosphate. beta-D-Fructose 2,6-bisphosphate + H2O <=> beta-D-Fructose 6-phosphate + Orthophosphate (R02731, EC 3.1.3.46). Catalysed by 6-phosphofructo-2-kinase / fructose-2,6-biphosphatase 3: F2KP.
* 1,4-beta-D-Mannan => D-Mannose. 1,4-beta-D-Mannan + (n-1) H2O <=> n D-Mannose (R01332, EC 3.2.1.78). Catalysed by mannan endo-1,4-beta-mannosidase: MAN6 (110811647), MAN1 (110814153), 110816958, 110818822, MAN7 (110822316).
* ADP-mannose => D-Mannose 1-phosphate. ADP-mannose + H2O <=> AMP + D-Mannose 1-phosphate (R02677, EC 3.6.1.21). Catalysed by ADP-sugar diphosphatase: NUDX14 (110817583).
* D-Sorbitol <=> D-Fructose. D-Sorbitol + NAD+ <=> D-Fructose + NADH + H+ (R00875, EC 1.1.1.14). Catalysed by L-iditol 2-dehydrogenase: 110822966, 110822973.
* alpha-D-Glucose <=> D-Fructose (R00878, EC 5.3.1.5). Catalysed by xylose isomerase: 110811088, 110812717.

[Modules complete in this genome]
* Ascorbate biosynthesis, plants, fructose-6P => ascorbate (M00114)
* GDP-L-Fuc biosynthesis, GDP-Man => GDP-L-Fuc (M01016)
* GDP-Man biosynthesis, Man => GDP-Man (M01015)
* GDP-Man biosynthesis, Fru-6P => GDP-Man (M01000)
